# Cytoskeleton organisation > microtubular network > microtubule dynamics > microtubule growth pause state regulator (SPR2)

Organism: Citrus clementina
Source: MapMan bin assignment (PLAZA 5.0)

Genes assigned to this bin (1):
- LOC18055240 (microtubule-associated protein TORTIFOLIA1)

Identifier: 20.1.5.3
Parent bin: Cytoskeleton organisation > microtubular network > microtubule dynamics
